Organism: Homo sapiens
Evidence: text mining, prediction, high-throughput screens or automatic expansion of pathway diagrams; not curated as such by hand

Text-mined or predicted regulation:
CDK2 (Cyclin-dependent kinase 2) acts on [this gene product] [NetworKIN; PMID 17570479]
EGF (Pro-epidermal growth factor) acts on [this gene product] [BEL-Large-Corpus; PMID 17081983]
GSK3B (Glycogen synthase kinase-3 beta) acts on [this gene product] [NetworKIN; PMID 17570479]
MAPK8 (Mitogen-activated protein kinase 8) acts on [this gene product] [NetworKIN; PMID 17570479]
Transcription factors without a cited paper, each regulates transcription of [this gene product]: CEBPA, CTCF, EGR1, ETS1, FOS, FOXA1, GATA3, HNF4A, MITF, TFAP2C [PAZAR, DoRothEA confidence D]; CEBPB, MYC, RAD21, SIN3A, SP1, TAF1 [ENCODE-proximal]; ELK4, HSF1 [ReMap, DoRothEA confidence D]; ESR1 [HOCOMOCO, JASPAR, PAZAR, DoRothEA confidence C]; ZNF263 [ARACNe-GTEx, ENCODE-proximal, PAZAR, DoRothEA confidence D]
Phosphorylation at Ser96 by EGF [BEL-Large-Corpus; PMID 17081983]
Phosphorylation at Ser206 by CDK2 [KEA; PMID 17570479]; GSK3B [KEA; PMID 17570479]; MAPK8 [KEA; PMID 17570479]

Target: TPD52L2
Identifier: O43399
Protein name: Tumor protein D54